Cell cycle organisation > cytokinesis > preprophase microtubule organization > TON1-TRM-PP2A (TTP) preprophase band formation complex > scaffolding component PP2A-phosphatase
Vaccinium macrocarpon, MapMan bin assignment (PLAZA 5.0)

Identifier: 13.4.1.2.4
Parent bin: Cell cycle organisation > cytokinesis > preprophase microtubule organization > TON1-TRM-PP2A (TTP) preprophase band formation complex

Genes assigned to this bin (2):
- vmacro10543
- vmacro07999
